Organism: Capsicum annuum
Source: MapMan bin assignment (PLAZA 5.0)

Genes assigned to this bin (3):
- CAN.G1095.7
- CAN.G583.9
- CAN.G56.5

MapMan bin: Protein translocation > nucleus > nucleocytoplasmic transport > Ran-activation accessory protein (RanBP1)
Identifier: 23.5.1.5
Parent bin: Protein translocation > nucleus > nucleocytoplasmic transport
